A KEGG organism pathway
Organism: Gordonia otitidis (Prokaryotes > Bacteria > Actinomycetota > Gordonia)
Genes are placed on KEGG's reference pathway by orthology. The organism may not use every step.

[Reaction sequence 1]
1) beta-D-Glucose 6-phosphate => D-Glucono-1,5-lactone 6-phosphate. beta-D-Glucose 6-phosphate + NADP+ <=> D-Glucono-1,5-lactone 6-phosphate + NADPH + H+ (R02736, EC 1.1.1.363, 1.1.1.49). Catalysed by glucose-6-phosphate 1-dehydrogenase: LK459_11920, zwf (LK459_21985). Alternatively: beta-D-Glucose 6-phosphate + NAD+ <=> D-Glucono-1,5-lactone 6-phosphate + NADH + H+ (R10907, EC 1.1.1.363). Catalysed by glucose-6-phosphate 1-dehydrogenase: LK459_11920, zwf.
2) D-Glucono-1,5-lactone 6-phosphate => 6-Phospho-D-gluconate. D-Glucono-1,5-lactone 6-phosphate + H2O <=> 6-Phospho-D-gluconate (R02035, EC 3.1.1.31). Catalysed by 6-phosphogluconolactonase: pgl (LK459_21995).
3) 6-Phospho-D-gluconate => D-Ribulose 5-phosphate. 6-Phospho-D-gluconate + NADP+ <=> D-Ribulose 5-phosphate + CO2 + NADPH + H+ (R01528, EC 1.1.1.44). Catalysed by 6-phosphogluconate dehydrogenase: gnd (LK459_09335), gndA (LK459_20525). Alternatively: 6-Phospho-D-gluconate + NAD+ <=> D-Ribulose 5-phosphate + CO2 + NADH + H+ (R10221, EC 1.1.1.343). Catalysed by 6-phosphogluconate dehydrogenase: gnd, gndA.
4) D-Ribulose 5-phosphate <=> D-Xylulose 5-phosphate (R01529, EC 5.1.3.1). Catalysed by ribulose-phosphate 3-epimerase: rpe (LK459_22090).
5) From the product of step 3: D-Ribulose 5-phosphate <=> D-Ribose 5-phosphate. D-Ribose 5-phosphate <=> D-Ribulose 5-phosphate (R01056, EC 5.3.1.6). Catalysed by ribose 5-phosphate isomerase B: LK459_00535.
6) D-Ribose 5-phosphate + D-Xylulose 5-phosphate <=> Sedoheptulose 7-phosphate + D-Glyceraldehyde 3-phosphate. Sedoheptulose 7-phosphate + D-Glyceraldehyde 3-phosphate <=> D-Ribose 5-phosphate + D-Xylulose 5-phosphate (R01641, EC 2.2.1.1). Catalysed by transketolase: tkt (LK459_21975).
7) Sedoheptulose 7-phosphate + D-Glyceraldehyde 3-phosphate <=> D-Erythrose 4-phosphate + D-Fructose 6-phosphate (R08575, EC 2.2.1.2). Catalysed by transaldolase: tal (LK459_21980).
8) D-Erythrose 4-phosphate + D-Xylulose 5-phosphate <=> D-Fructose 6-phosphate + D-Glyceraldehyde 3-phosphate. D-Fructose 6-phosphate + D-Glyceraldehyde 3-phosphate <=> D-Erythrose 4-phosphate + D-Xylulose 5-phosphate (R01067, EC 2.2.1.1). Catalysed by transketolase: tkt.
9) D-Fructose 6-phosphate <=> alpha-D-Glucose 6-phosphate. alpha-D-Glucose 6-phosphate <=> D-Fructose 6-phosphate (R13199, EC 5.3.1.9). Catalysed by glucose-6-phosphate isomerase: pgi (LK459_03825).
10) alpha-D-Glucose 6-phosphate <=> beta-D-Glucose 6-phosphate (R02739, EC 5.3.1.9). Catalysed by glucose-6-phosphate isomerase: pgi.

[Reaction sequence 2 (genes listed for only part of it)]
1) D-Ribulose 5-phosphate + Formaldehyde <=> D-arabino-Hex-3-ulose 6-phosphate. Reaction R05338. No gene is listed for this step.
2) D-arabino-Hex-3-ulose 6-phosphate <=> D-Fructose 6-phosphate. Reaction R05339. No gene is listed for this step.
3) D-Fructose 6-phosphate => D-Fructose 1,6-bisphosphate. ATP + D-Fructose 6-phosphate <=> ADP + D-Fructose 1,6-bisphosphate (R00756, EC 2.7.1.11). Catalysed by ATP-dependent phosphofructokinase / diphosphate-dependent phosphofructokinase: LK459_18215.
4) D-Fructose 1,6-bisphosphate <=> D-Glyceraldehyde 3-phosphate. D-Fructose 1,6-bisphosphate <=> Glycerone phosphate + D-Glyceraldehyde 3-phosphate (R01068, EC 4.1.2.13). Catalysed by fructose-bisphosphate aldolase, class II: fbaA (LK459_13290); fructose-bisphosphate aldolase / 2-amino-3,7-dideoxy-D-threo-hept-6-ulosonate synthase: LK459_04835.

[Further reactions]
- D-Ribose 5-phosphate <=> 5-Phospho-alpha-D-ribose 1-diphosphate. ATP + D-Ribose 5-phosphate <=> AMP + 5-Phospho-alpha-D-ribose 1-diphosphate (R01049, EC 2.7.6.1). Catalysed by ribose-phosphate pyrophosphokinase: LK459_03180.
- D-Xylulose 5-phosphate => D-Glyceraldehyde 3-phosphate. D-Xylulose 5-phosphate + Orthophosphate <=> Acetyl phosphate + D-Glyceraldehyde 3-phosphate + H2O (R01621, EC 4.1.2.9). Catalysed by xylulose-5-phosphate/fructose-6-phosphate phosphoketolase: LK459_09630.
- D-Fructose 6-phosphate <=> D-Fructose 1,6-bisphosphate. Diphosphate + D-Fructose 6-phosphate <=> Orthophosphate + D-Fructose 1,6-bisphosphate (R00764, EC 2.7.1.90). Catalysed by ATP-dependent phosphofructokinase / diphosphate-dependent phosphofructokinase: LK459_18215.
- D-Fructose 1,6-bisphosphate => D-Fructose 6-phosphate. D-Fructose 1,6-bisphosphate + H2O <=> D-Fructose 6-phosphate + Orthophosphate (R00762, EC 3.1.3.11). Catalysed by fructose-1,6-bisphosphatase II: glpX (LK459_02280).
- alpha-D-Glucose 6-phosphate <=> beta-D-Fructose 6-phosphate (R02740, EC 5.3.1.9). Catalysed by glucose-6-phosphate isomerase: pgi.
- D-Gluconic acid => 6-Phospho-D-gluconate. ATP + D-Gluconic acid <=> ADP + 6-Phospho-D-gluconate (R01737, EC 2.7.1.12). Catalysed by gluconokinase: LK459_10540.
- D-Ribose <=> D-Ribose 5-phosphate. ATP + D-Ribose <=> ADP + D-Ribose 5-phosphate (R01051, EC 2.7.1.15). Catalysed by ribokinase: LK459_10450.
- alpha-D-Ribose 1-phosphate <=> D-Ribose 5-phosphate (R01057, EC 5.4.2.2). Catalysed by phosphoglucomutase: pgm (LK459_17155).
- 2-Deoxy-D-ribose 5-phosphate <=> D-Glyceraldehyde 3-phosphate. 2-Deoxy-D-ribose 5-phosphate <=> D-Glyceraldehyde 3-phosphate + Acetaldehyde (R01066, EC 4.1.2.4). Catalysed by deoxyribose-phosphate aldolase: deoC (LK459_05795).
- Deoxyribose <=> 2-Deoxy-D-ribose 5-phosphate. 2-Deoxy-D-ribose 5-phosphate + ADP <=> Deoxyribose + ATP (R02750, EC 2.7.1.15). Catalysed by ribokinase: LK459_10450.

Name of this pathway: Pentose phosphate pathway - Gordonia otitidis
KEGG pathway goi00030
Class: Metabolism > Carbohydrate metabolism

[Modules complete in this genome]
- Pentose phosphate pathway (Pentose phosphate cycle) (M00004)
- PRPP biosynthesis, ribose-5P => PRPP (M00005)
- Pentose phosphate pathway, oxidative phase, glucose-6P => ribulose-5P (M00006)
- Pentose phosphate pathway, non-oxidative phase, fructose-6P => ribose-5P (M00007)
